Nicotinate and nicotinamide metabolism - Nasibacterium caprae ZY210820
KEGG pathway ncap00760
Organism: Nasibacterium caprae ZY210820
The steps and any description are KEGG's general ones. This genome's genes are matched to them by orthology.
Only part of this genome's gene assignments is listed here.
Class: Metabolism > Metabolism of cofactors and vitamins

[Reactions]
* Deamino-NAD+ => Nicotinate D-ribonucleotide. Deamino-NAD+ + H2O <=> AMP + Nicotinate D-ribonucleotide (R03004, EC 3.6.1.9). Catalysed by nucleoside triphosphate diphosphatase: mazG (LU301_00275).
* NAD+ => Nicotinamide D-ribonucleotide. NAD+ + H2O <=> AMP + Nicotinamide D-ribonucleotide (R00103, EC 3.6.1.9). Catalysed by nucleoside triphosphate diphosphatase: mazG.
